Valine, leucine and isoleucine degradation - Hymenobacter latericius
KEGG pathway hyq00280
Organism: Hymenobacter latericius (Prokaryotes > Bacteria > Bacteroidota > Hymenobacter)
Derived from the reference map by orthology, which does not show that the pathway is active here.
Only part of this genome's gene assignments is listed here.
Class: Metabolism > Amino acid metabolism

Reactions:
  4-Methyl-2-oxopentanoate + Thiamin diphosphate => 3-Methyl-1-hydroxybutyl-ThPP. 4-Methyl-2-oxopentanoate + Thiamin diphosphate <=> 3-Methyl-1-hydroxybutyl-ThPP + CO2 (R07601, EC 1.2.4.4). Catalysed by 2-oxoisovalerate dehydrogenase E1 component: OIS50_04405, OIS50_13250.
  3-Methyl-1-hydroxybutyl-ThPP + Enzyme N6-(lipoyl)lysine <=> [Dihydrolipoyllysine-residue (2-methylpropanoyl)transferase] S-(3-methylbutanoyl)dihydrolipoyllysine + Thiamin diphosphate (R07602, EC 1.2.4.4). Catalysed by 2-oxoisovalerate dehydrogenase E1 component: OIS50_04405, OIS50_13250.
  Enzyme N6-(dihydrolipoyl)lysine => Enzyme N6-(lipoyl)lysine. Enzyme N6-(dihydrolipoyl)lysine + NAD+ <=> Enzyme N6-(lipoyl)lysine + NADH + H+ (R07618, EC 1.8.1.4). Catalysed by dihydrolipoyl dehydrogenase: lpdA (OIS50_09140), lpdA (OIS50_13010).
  (R)-Methylmalonyl-CoA <=> Succinyl-CoA (R00833, EC 5.4.99.2). Catalysed by methylmalonyl-CoA mutase: scpA (OIS50_19355).
  3-Methyl-2-oxobutanoic acid + Thiamin diphosphate => 2-Methyl-1-hydroxypropyl-ThPP. 3-Methyl-2-oxobutanoic acid + Thiamin diphosphate <=> 2-Methyl-1-hydroxypropyl-ThPP + CO2 (R07599, EC 1.2.4.4). Catalysed by 2-oxoisovalerate dehydrogenase E1 component: OIS50_04405, OIS50_13250.
  2-Methyl-1-hydroxypropyl-ThPP + Enzyme N6-(lipoyl)lysine <=> [Dihydrolipoyllysine-residue (2-methylpropanoyl)transferase] S-(2-methylpropanoyl)dihydrolipoyllysine + Thiamin diphosphate (R07600, EC 1.2.4.4). Catalysed by 2-oxoisovalerate dehydrogenase E1 component: OIS50_04405, OIS50_13250.
  (S)-3-Methyl-2-oxopentanoic acid + Thiamin diphosphate => 2-Methyl-1-hydroxybutyl-ThPP. (S)-3-Methyl-2-oxopentanoic acid + Thiamin diphosphate <=> 2-Methyl-1-hydroxybutyl-ThPP + CO2 (R07603, EC 1.2.4.4). Catalysed by 2-oxoisovalerate dehydrogenase E1 component: OIS50_04405, OIS50_13250.
  Enzyme N6-(lipoyl)lysine + 2-Methyl-1-hydroxybutyl-ThPP => [Dihydrolipoyllysine-residue (2-methylpropanoyl)transferase] S-(2-methylbutanoyl)dihydrolipoyllysine + Thiamin diphosphate. 2-Methyl-1-hydroxybutyl-ThPP + Enzyme N6-(lipoyl)lysine <=> [Dihydrolipoyllysine-residue (2-methylpropanoyl)transferase] S-(2-methylbutanoyl)dihydrolipoyllysine + Thiamin diphosphate (R07604, EC 1.2.4.4). Catalysed by 2-oxoisovalerate dehydrogenase E1 component: OIS50_04405, OIS50_13250.
  (S)-Methylmalonate semialdehyde => Methylmalonate. (S)-Methylmalonate semialdehyde + NAD+ + H2O <=> Methylmalonate + NADH + H+ (R03869, EC 1.2.1.3). Catalysed by aldehyde dehydrogenase (NAD+): OIS50_12885.
